Fructose and mannose metabolism in Plasmodium cynomolgi strain B
Subsystem of Path2Models BMID000000142117, a genome-scale metabolic model of Plasmodium cynomolgi strain B. It holds 10 reactions and 7 genes.
The model assigns no subsystems; reactions are grouped by the KEGG pathway of their KEGG reaction, so a group may be only a fragment of its pathway. Arrows are two-way because the pipeline did not curate directions.

1. D-fructose-1,6-bisphosphate D-glyceraldehyde-3-phosphate-lyase (glycerone-phosphate-forming) (MNXR2184_i), EC 4.1.2.13
   D-fructofuranose 1,6-bisphosphate(4-) ⇌ D-glyceraldehyde 3-phosphate + glycerone phosphate  (intracellular)
   Genes: PCYB_127030

2. D-glyceraldehyde-3-phosphate aldose-ketose-isomerase (MNXR5115_i), EC 5.3.1.1
   glycerone phosphate ⇌ D-glyceraldehyde 3-phosphate  (intracellular)
   Genes: PCYB_083100 or PCYB_127520

3. D-Fructose 1-phosphate D-glyceraldehyde-3-phosphate-lyase (MNXR2185_i), EC 4.1.2.13
   D-glyceraldehyde + glycerone phosphate ⇌ D-fructofuranose 1-phosphate(2-)  (intracellular)
   Genes: PCYB_127030

4. ATP:D-fructose-6-phosphate 1-phosphotransferase (MNXR39694_i), EC 2.7.1.11
   H(+) + D-fructofuranose 1,6-bisphosphate(4-) + ADP ⇌ ATP + beta-D-fructofuranose 6-phosphate(2-)  (intracellular)
   Genes: PCYB_072300

5. ATP:D-fructose 6-phosphotransferase (MNXR35952_i), EC 2.7.1.1, 2.7.1.4
   H(+) + ADP + beta-D-fructofuranose 6-phosphate(2-) ⇌ beta-D-fructofuranose + ATP  (intracellular)
   Genes: PCYB_113380

6. D-Fructose-1,6-bisphosphate 1-phosphohydrolase (MNXR39683_i), EC 3.1.3.11
   H2O + D-fructofuranose 1,6-bisphosphate(4-) ⇌ beta-D-fructofuranose 6-phosphate(2-) + phosphate  (intracellular)
   Genes: PCYB_072300

7. ATP:D-mannose 6-phosphotransferase (MNXR2949_i), EC 2.7.1.1, 2.7.1.7
   H(+) + D-mannopyranose 6-phosphate(2-) + ADP ⇌ D-mannopyranose + ATP  (intracellular)
   Genes: PCYB_113380

8. Protein-N(pai)-phosphohistidine:sugar N(pai)-phosphotransferase (MNXR15097_i), EC 2.7.1.69
   2 H(+) + D-mannopyranose 6-phosphate(2-) + Protein histidine ⇌ D-mannopyranose + Protein N(pi)-phospho-L-histidine  (intracellular)
   Genes: PCYB_113380

9. GDP-L-fucose:NADP+ 4-oxidoreductase (3,5-epimerizing) (MNXR2597_i), EC 1.1.1.271
   H(+) + GDP-4-dehydro-6-deoxy-alpha-D-mannose(2-) + NADPH ⇌ GDP-beta-L-fucose(2-) + NADP(+)  (intracellular)
   Genes: PCYB_082380

10. GDP-mannose 4,6-hydro-lyase (GDP-4-dehydro-6-deoxy-D-mannose-forming) (MNXR2783_i), EC 4.2.1.47
   H2O + GDP-4-dehydro-6-deoxy-alpha-D-mannose(2-) ⇌ GDP-alpha-D-mannose  (intracellular)
   Genes: PCYB_143440

Genes: PCYB_127030, PCYB_083100, PCYB_127520, PCYB_072300, PCYB_113380, PCYB_082380, PCYB_143440